One subsystem of Path2Models BMID000000142840, a genome-scale metabolic model of Puccinia graminis f. sp. tritici (strain CRL 75-36-700-3 / race SCCL): 4 reactions and 5 genes.
The model assigns no subsystems; reactions are grouped by the KEGG pathway of their KEGG reaction, so a group may be only a fragment of its pathway. Arrows are two-way because the pipeline did not curate directions.

- beta-D-glucose 6-phosphate(2-) ⇌ 1D-myo-inositol 3-phosphate(2-) in the intracellular. 1D-myo-inositol-3-phosphate lyase (isomerizing) (EC 5.5.1.4), encoded by PGTG_08561.
- H2O + 1D-myo-inositol 3-phosphate(2-) ⇌ myo-inositol + phosphate in the intracellular. 1D-myo-Inositol 3-phosphate phosphohydrolase (EC 3.1.3.25), encoded by PGTG_01341.
- H(+) + beta-D-glucose 6-phosphate(2-) + ADP ⇌ ATP + D-glucopyranose in the intracellular. ATP:D-glucose 6-phosphotransferase (EC 2.7.1.1, 2.7.1.2), encoded by PGTG_18333 or PGTG_20026.
- beta-D-glucose 6-phosphate(2-) ⇌ alpha-D-glucose 1-phosphate(2-) in the intracellular. alpha-D-Glucose 1-phosphate 1,6-phosphomutase (EC 5.4.2.2, 5.4.2.5), encoded by PGTG_06082.

Genes: PGTG_08561, PGTG_01341, PGTG_18333, PGTG_20026, PGTG_06082

Subsystem: Streptomycin biosynthesis